Staphylococcus epidermidis HD21-2
=================================

Carbohydrate-active enzymes of this genome, by CAZy family (locus or protein name [GenBank protein]).
Taxonomy ID: 1282
Lineage: cellular organisms; Bacteria; Bacillati; Bacillota; Bacilli; Caryophanales; Staphylococcaceae; Staphylococcus
Glycoside Hydrolases (GH) in 11 proteins; GlycosylTransferases (GT) in 20 proteins; Carbohydrate Esterases (CE) in 2 proteins; Carbohydrate-Binding Modules (CBM) in 4 proteins

GH1 (1): HKH70_10270 (LacG) [QRJ42871.1]
GH13 (1): HKH70_06270 [QRJ42162.1]
GH25 (1): HKH70_12990 [QRJ43353.1]
GH32 (1): HKH70_08800 [QRJ43443.1]
GH73 (4): HKH70_07500 [QRJ42397.1]; HKH70_01345 [QRJ41244.1]; HKH70_02985 [QRJ41544.1]; HKH70_03930 [QRJ41714.1]
GH170 (1): HKH70_02950 [QRJ41538.1]
GHnc (2): HKH70_09810 [QRJ42790.1]; HKH70_01830 [QRJ41332.1]
GT2 (4): HKH70_11755 [QRJ43146.1]; HKH70_11460 [QRJ43089.1]; HKH70_02675 [QRJ41486.1]; HKH70_01205 (PgaC) [QRJ41219.1]
GT4 (7): HKH70_13095 [QRJ43371.1]; HKH70_12750 [QRJ43310.1]; HKH70_12135 [QRJ43214.1]; HKH70_01290 (GtfA) [QRJ41234.1]; HKH70_02695 [QRJ41490.1]; HKH70_06070 (BshA) [QRJ42123.1]; HKH70_02235 [QRJ41409.1]
GT8 (1): HKH70_01295 (GtfB) [QRJ41235.1]
GT26 (1): HKH70_11775 [QRJ43460.1]
GT28 (2): HKH70_05885 [QRJ42090.1]; HKH70_03420 [QRJ41621.1]
GT51 (3): HKH70_07320 [QRJ42363.1]; HKH70_08280 (SgtB) [QRJ42509.1]; HKH70_06030 [QRJ42115.1]
GT119 (2): HKH70_04240 [QRJ41774.1]; HKH70_09755 [QRJ42780.1]
CE4 (1): HKH70_01195 (IcaB) [QRJ41217.1]
CE9 (1): HKH70_11475 (NagA) [QRJ43092.1]
CBM50 (2): HKH70_11205 [QRJ43046.1]; HKH70_06170 (EbpS) [QRJ42143.1]
CBM50+CBM50 (1): HKH70_11665 [QRJ43130.1]
CBM50+CBM50+CBM50 (1): HKH70_12755 (AaE) [QRJ43311.1]